MapMan bin: Photosynthesis > photophosphorylation > photosystem II > photosynthetic acclimation
Species: Triticum aestivum
Database: MapMan bin assignment (PLAZA 5.0)
Identifier: 1.1.1.5
Parent bin: Photosynthesis > photophosphorylation > photosystem II
Child terms with annotated genes: Photosynthesis > photophosphorylation > photosystem II > photosynthetic acclimation > regulatory phosphorylation (12); Photosynthesis > photophosphorylation > photosystem II > photosynthetic acclimation > regulatory acetylation (3); Photosynthesis > photophosphorylation > photosystem II > photosynthetic acclimation > non-photochemical quenching (NPQ) (32); Photosynthesis > photophosphorylation > photosystem II > photosynthetic acclimation > thylakoid grana stacking (32); Photosynthesis > photophosphorylation > photosystem II > photosynthetic acclimation > acclimation factor activities (20)

Photosynthesis > photophosphorylation > photosystem II > photosynthetic acclimation > regulatory phosphorylation (12):
LOC123057920, LOC123060111, LOC123061289, LOC123064937, LOC123065960, LOC123069933, LOC123074089, LOC123078380, LOC123137047, LOC123143472, LOC123182372, LOC123182890

Photosynthesis > photophosphorylation > photosystem II > photosynthetic acclimation > regulatory acetylation (3):
LOC123137124 LOC123060198 LOC123182379

Photosynthesis > photophosphorylation > photosystem II > photosynthetic acclimation > non-photochemical quenching (NPQ) (32):
- LOC123045605 (zeaxanthin epoxidase, chloroplastic)
- LOC123046808 (chloroplastic lipocalin)
- LOC123053120 (violaxanthin de-epoxidase, chloroplastic)
- LOC123053443 (zeaxanthin epoxidase, chloroplastic)
- LOC123054660 (chloroplastic lipocalin)
- LOC123062743 (photosystem II 22 kDa protein 1, chloroplastic)
- LOC123071564 (photosystem II 22 kDa protein 1, chloroplastic)
- LOC123079899 (photosystem II 22 kDa protein 1, chloroplastic)
- LOC123085684 (protein SUPPRESSOR OF QUENCHING 1, chloroplastic)
- LOC123086408 (sanguinarine reductase)
- LOC123087190 (uncharacterized LOC123087190)
- LOC123090764 (uncharacterized LOC123090764)
- LOC123095778 (uncharacterized LOC123095778)
- LOC123096540 (sanguinarine reductase)
- LOC123097471 (sanguinarine reductase)
- LOC123097659 (protein SUPPRESSOR OF QUENCHING 1, chloroplastic)
- LOC123135873 (sanguinarine reductase)
- LOC123147519 (uncharacterized LOC123147519)
- LOC123148504 (uncharacterized LOC123148504)
- LOC123154455 (chloroplast envelope membrane protein)
- LOC123155470 (uncharacterized LOC123155470)
- LOC123157110 (chloroplast envelope membrane protein)
- LOC123162617 (uncharacterized LOC123162617)
- LOC123165046 (uncharacterized LOC123165046)
- LOC123168962 (uncharacterized LOC123168962)
- LOC123169648 (chloroplast envelope membrane protein)
- LOC123169701 (uncharacterized LOC123169701)
- LOC123189027 (violaxanthin de-epoxidase, chloroplastic)
- LOC123190508 (chloroplastic lipocalin)
- LOC542859 (violaxanthin de-epoxidase, chloroplastic)
- LOC542878 (zeaxanthin epoxidase, chloroplastic)
- TraesCS3B03G0739700

Photosynthesis > photophosphorylation > photosystem II > photosynthetic acclimation > thylakoid grana stacking (32):
LOC123044793, LOC123051088, LOC123052695, LOC123061364, LOC123062125, LOC123070010, LOC123070851, LOC123078469, LOC123079239, LOC123091653, LOC123102510, LOC123104032, LOC123110648, LOC123110667, LOC123112263, LOC123119670, LOC123121781, LOC123128288, LOC123128437, LOC123138141, LOC123138309, LOC123141756, LOC123145561, LOC123150318, LOC123150665,
LOC123159749, LOC123160120, LOC123166927, LOC123168499, LOC123168933, LOC123170283, LOC123188560

Photosynthesis > photophosphorylation > photosystem II > photosynthetic acclimation > acclimation factor activities (20):
- LOC123047185 (stress enhanced protein 2, chloroplastic)
- LOC123054994 (stress enhanced protein 2, chloroplastic)
- LOC123059051 (stress enhanced protein 1, chloroplastic)
- LOC123066237 (stress enhanced protein 1, chloroplastic)
- LOC123075277 (stress enhanced protein 1, chloroplastic)
- LOC123085505 (uncharacterized LOC123085505)
- LOC123092531 (uncharacterized LOC123092531)
- LOC123127676 (uncharacterized LOC123127676)
- LOC123137442 (uncharacterized LOC123137442)
- LOC123144788 (uncharacterized LOC123144788)
- LOC123148506 (stress enhanced protein 1, chloroplastic)
- LOC123154793 (thylakoid membrane protein slr0575)
- LOC123155894 (thylakoid membrane protein slr0575)
- LOC123160880 (stress enhanced protein 1, chloroplastic)
- LOC123161995 (thylakoid lumenal 16.5 kDa protein, chloroplastic)
- LOC123163859 (thylakoid membrane protein slr0575)
- LOC123171591 (thylakoid lumenal 16.5 kDa protein, chloroplastic)
- LOC123190843 (stress enhanced protein 2, chloroplastic)
- TraesCS4D03G0496100
- TraesCS7A03G1001800
